Pyruvate metabolism in Saccharomonospora azurea NA 128
Subsystem of EMBL GEMs Saccharomonospora azurea NA 128, a genome-scale metabolic model of Saccharomonospora azurea NA 128. It holds 7 reactions and 8 genes.
The model file names no subsystems; reactions are grouped by the subsystem or pathway that their identifiers have in BiGG, VMH, KEGG or MetaCyc, so a group may be only a fragment of its pathway.

- Acetate + ATP <=> Acetyl phosphate + ADP in the cytosol. Acetate kinase (EC 2.7.2.15), encoded by WP_005439156.1 or WP_005442021.1.
- Acetate + ATP + CoA => Acetyl-CoA + AMP + Diphosphate in the cytosol. Acetyl-CoA synthetase (EC 6.2.1.1), encoded by WP_005441748.1 or WP_005442881.1.
- Acetol + H+ + NADPH => (S)-Propane-1,2-diol + NADP+ in the cytosol. Aldose reductase (acetol), no gene assigned.
- L-Lactate + 2 Ferricytochrome c => Pyruvate + 2 Ferrocytochrome c C42H53FeN8O6S2 in the cytosol. L LACD, encoded by WP_005444767.1.
- H+ + Oxaloacetate => CO2 + Pyruvate in the cytosol. Oxaloacetate decarboxylase (EC 4.1.1.3), encoded by WP_005440115.1.
- Acetaldehyde + H+ + NADH => Ethanol + NAD+ in the cytosol. Alcohol dehydrogenase  reverse rxn  acetaldehyde   ethanol (EC 1.1.1.71), encoded by WP_005439189.1.
- Ethanol + NAD+ <=> Acetaldehyde + H+ + NADH in the cytosol. Alcohol dehydrogenase (ethanol) (EC 1.1.1.71), encoded by WP_005439189.1 or WP_005444036.1.